Organism: Bos taurus

Receptors in cell-cell communication lists:
IL2RA (Interleukin-2 receptor subunit alpha): listed by ConnectomeDB2025; inferred from the human pair; PMID 1976256
ITGAL (Integrin alpha-L): listed by ConnectomeDB2025; inferred from the human pair; PMID 11353828, 15728350
ITGAM: listed by ConnectomeDB2025; inferred from the human pair; PMID 11073102, 9488691
ITGAX: listed by ConnectomeDB2025; inferred from the human pair; PMID 16252253
ITGB2 (Integrin beta-2): listed by ConnectomeDB2025; inferred from the human pair; PMID 11353828, 14507735, 15728350, 16252253, 22996336, 9780171
SPN: listed by ConnectomeDB2025; inferred from the human pair; PMID 1683685

Ligand: ICAM1
Protein name: Intercellular adhesion molecule 1